One subsystem of EMBL GEMs Tepidanaerobacter acetatoxydans Re1, a genome-scale metabolic model of Tepidanaerobacter acetatoxydans Re1: 3 reactions and 3 genes.
The model file names no subsystems; reactions are grouped by the subsystem or pathway that their identifiers have in BiGG, VMH, KEGG or MetaCyc, so a group may be only a fragment of its pathway.

reaction | equation | compartment | EC | gene rule | PMID
ACP1 FMN | FMN + H2O -> Phosphate + Riboflavin | cytosol | 3.1.3.2 | WP_013778402.1 | -
GTP cyclohydrolase II | GTP + 3 H2O -> Formate + 2 H+ + Diphosphate + 2 5 Diamino 6 hydroxy 4 5 phosphoribosylamino pyrimidine | cytosol | - | WP_013778901.1 | -
Diaminohydroxyphosphoribosylaminopyrimidine deaminase | H+ + H2O + 2 5 Diamino 6 hydroxy 4 5 phosphoribosylamino pyrimidine -> 5-Amino-6-(5'-phosphoribosylamino)uracil + Ammonium | cytosol | - | WP_013778903.1 | -

Genes: WP_013778402.1, WP_013778903.1, WP_013778901.1

Subsystem: Riboflavin metabolism